A KEGG organism pathway
Organism: Microplitis demolitor (Eukaryotes > Animals > Insects > Hymenoptera)
Derived from the reference map by orthology, which does not show that the pathway is active here.

[Interactions and regulation (reference wiring, genes placed by orthology)]
- Ecr induces expression of Dronc/103573987 [DRONC], Eip74EF, br and Eip93F.
- Eip93F induces expression of 106693462 [APAF1], Dronc/103573987 [DRONC] and 103572120 [CASP7]/103578638 [CASP7].
- br induces expression of Dronc/103573987 [DRONC] and 103572120 [CASP7]/103578638 [CASP7].
- Eip74EF induces expression of 103572120 [CASP7]/103578638 [CASP7].
- 103577838 [BUFFY] inhibits Drp1.
- 103577838 [BUFFY] indirectly inhibits 106693462 [APAF1].
- 106693462 [APAF1] activates Dronc/103573987 [DRONC].
- Dronc/103573987 [DRONC] activates 103572120 [CASP7]/103578638 [CASP7].
- 103572120 [CASP7]/103578638 [CASP7] inhibits bic, 103576189 [LMNB], eIF5 and Parp1 group (Parp1, 103569736 [PARP1], 103570559 [PARP1], 103571379 [PARP1], 103575020 [PARP1], 103579719 [PARP1]).
- Dredd activates 103572120 [CASP7]/103578638 [CASP7].
- Egfr activates Ras85D.
- Ras85D activates Raf.
- Raf activates rl.
- Traf4 activates Ask1.
- Ask1 indirectly activates bsk.
- bsk activates Jra and kay by phosphorylation.
- kay induces expression of 103575120 [DUSP10]/106693565 [DUSP10].
- 103575120 [DUSP10]/106693565 [DUSP10] inhibits bsk.
- Jra induces expression of 103575120 [DUSP10]/106693565 [DUSP10].
- egr activates wgn.
- wgn activates Traf6.
- Traf6 activates the complex of Tab2 + 103579917 [MAP3K7].
- 103579917 [MAP3K7] activates 103573420 [MAP2K7] by phosphorylation.
- 103573420 [MAP2K7] activates bsk by phosphorylation.

[Genes]
- Ecr (103573609): ecdysone receptor isoform X1 [K14034]
- 103573987: caspase-7 [K20009; EC 3.4.22.-]
- Dronc (103574981): caspase-2 [K20009; EC 3.4.22.-]
- Eip74EF (103577048): ecdysone-induced protein 74EF isoform [K09428]
- br (103572977): uncharacterized protein LOC103572977 isoform X1 [K02174]
- Eip93F (103571809): mushroom body large-type Kenyon cell-specific protein 1 [K20015]
- 103572120: caspase-1-like [K04397; EC 3.4.22.60]
- 103578638: caspase-1 [K04397; EC 3.4.22.60]
- 106693462: apoptotic protease-activating factor 1-like [K02084]
- 103577838: bcl-2-related ovarian killer protein homolog [K20017]
- Drp1 (103576201): dynamin-1-like protein isoform X1 [K17065; EC 3.6.5.5]
- Marf (103574440): transmembrane GTPase Marf [K06030; EC 3.6.5.-]
- CytC (103580515): cytochrome c [K08738]
- Tspo (103574805): translocator protein [K05770]
- AIF (103570727): apoptosis-inducing factor 1, mitochondrial [K04727; EC 1.-.-.-]
- Miro (103579037): mitochondrial Rho GTPase isoform X1 [K07870; EC 3.6.5.-]
- Bruce (103576188): baculoviral IAP repeat-containing protein 6 isoform X1 [K10586; EC 2.3.2.23]
- 103577681: peroxiredoxin-2 [K03386; EC 1.11.1.24]
- crc (103572891): activating transcription factor of chaperone isoform X1 [K04374]
- HtrA2 (103578876): serine protease HTRA2, mitochondrial [K08669; EC 3.4.21.108]
- Dredd (103579887): caspase-6 [K04398; EC 3.4.22.61]
- bic (103572374): transcription factor BTF3 homolog 4 [K01527]
- eIF5 (103577422): eukaryotic translation initiation factor 5 [K03262]
- 103576189: lamin-C isoform X1 [K07611]
- 103569736: poly [ADP-ribose] polymerase 1-like [K24070; EC 2.4.2.30]
- 103570559: poly [ADP-ribose] polymerase [K24070; EC 2.4.2.30]
- 103571379: poly [ADP-ribose] polymerase-like [K24070; EC 2.4.2.30]
- 103575020: poly [ADP-ribose] polymerase 1-like isoform X1 [K24070; EC 2.4.2.30]
- Parp1 (103579718): poly [ADP-ribose] polymerase [K24070; EC 2.4.2.30]
- 103579719: poly [ADP-ribose] polymerase [K24070; EC 2.4.2.30]
- Egfr (103576901): epidermal growth factor receptor isoform X1 [K04361; EC 2.7.10.1]
- Ras85D (103574934): ras-like protein 1 [K07827]
- Raf (103572940): raf homolog serine/threonine-protein kinase phl [K04365; EC 2.7.11.1]
- rl (103578018): mitogen-activated protein kinase 1 [K04371; EC 2.7.11.24]
- hpo (103572307): serine/threonine-protein kinase 3 isoform X1 [K04412]
- 103576699: NEDD4-like E3 ubiquitin-protein ligase WWP2 [K16686]
- wts (103576730): serine/threonine-protein kinase Warts [K08791; EC 2.7.11.1]
- Traf4 (103574379): TNF receptor-associated factor 4 [K09848]
- Ask1 (103579352): mitogen-activated protein kinase kinase kinase 15 isoform X1 [K04426; EC 2.7.11.25]
- egr (103575126): uncharacterized protein LOC103575126 [K16678]
- wgn (103574742): rhoGEF domain-containing protein gxcJ [K16679]
- Traf6 (103569690): TNF receptor-associated factor 6-A [K03175; EC 2.3.2.27]
- 103579917: mitogen-activated protein kinase kinase kinase 7-like [K04427; EC 2.7.11.25]
- Tab2 (103573502): TGF-beta-activated kinase 1 and MAP3K7-binding protein 2 isoform X1 [K04404]
- 103573420: dual specificity mitogen-activated protein kinase kinase hemipterous [K04431; EC 2.7.12.2]
- bsk (103571069): stress-activated protein kinase JNK [K04440; EC 2.7.11.24]
- Jra (103568136): transcription factor AP-1 [K04448]
- kay (103578669): transcription factor kayak isoform X1 [K09031]
- 103575120: dual specificity protein phosphatase 10 [K20216; EC 3.1.3.16, 3.1.3.48]
- 106693565: dual specificity protein phosphatase 10-like [K20216; EC 3.1.3.16, 3.1.3.48]
- tefu (103579701): serine-protein kinase ATM [K04728; EC 2.7.11.1]
- 103573537: serine/threonine-protein kinase atr [K06640; EC 2.7.11.1]

This pathway is Apoptosis - fly - Microplitis demolitor.
KEGG pathway mdl04214
Class: Cellular Processes > Cell growth and death

Apoptosis, or programmed cell death, is a critical factor in homeostasis in all multicellular organisms, playing a crucial role in removing excess unwanted cells without stimulation of an immune response. Caspases are the central components of the apoptotic response. In Drosophila, Dark promotes activation of the initiator caspase Dronc. Drosophila inhibitor of apoptosis protein 1 (DIAP1) inhibits Dronc and the effector caspases Drice and Dcp-1. RHG family proteins such as Rpr, Hid, Grim, Sickle, and Jafrac-2 promote cell death, in part by disrupting DIAP1's ability to inhibit caspase activity. Proapoptotic proteins such as caspases and RHG proteins are regulated through multiple pathways. The Drosophila steroid hormone ecdysone mediates cell death by controling the up-regulation of a number of proapoptotic genes. Cytotoxic stress such as DNA damage can activate P53, which in turn induces the expression of RHG genes. Eiger can initiate cell death through an IAP-sensitive cell death pathway via JNK signaling. Hid, a member of the RHG family, is negatively regulated by the epidermal growth factor (EGF) receptor-dependent survival signaling and positively regulated by the tumor suppressors Hippo, Salvador, and Warts.
